Organism: Zea mays CML322
Source: MaizeGDB_E2P2_CML322 E2P2 pathway table (computationally predicted pathway/genome database)

Reaction steps:
1. dTTP + α-D-glucopyranose 1-phosphate + H+ => dTDP-α-D-glucose + diphosphate (EC 2.7.7.24)
   no enzyme is linked to this step in the database
2. dTDP-α-D-glucose => H2O + dTDP-4-dehydro-6-deoxy-α-D-glucopyranose (EC 4.2.1.46)
   enzyme: dTDP-glucose 4,6-dehydratase, encoded by Zm00025ab272850
3. H+ + dTDP-4-dehydro-6-deoxy-α-D-glucopyranose + NADPH => dTDP-β-L-rhamnose + NADP+
   no enzyme is linked to this step in the database

Genes (1): Zm00025ab272850

Pathway name: dTDP-L-rhamnose biosynthesis II

Identifier: PWY-3221
Pathway class: dTDP-L-Rhamnose-Biosynthesis
Evidence in the reference record: computational, experimental
References: PMID 15020741, 11554483

Summary (from the reference record of this pathway):
General Information: L-Rhamnose is a component of the plant cell wall pectic polysaccharides rhamnogalacturonan I and rhamnogalacturonan II and is also present in diverse secondary metabolites incliding anthocyanins, flavonoids and triterpenoids. Rhamnosyl transferases have been shown to utilize UDP-β-L-rhamnose as the donor substrate [PMID 1939145, 15020741], although in mung bean (Vigna radiata), both dTDP-β-L-Rhamnose and UDP-β-L-rhamnose were reported to act as sugar donors for the rhamnosylation of flavonoids [PMID 13864832]. In general UDP-D-glucose is used in plants rather than dTDP-D-glucose as a precursor in the de novo synthesis of L-rhamnose. Pathway Characteristics: Compared to the bacterial biosynthesis pathway of dTDP-L-rhamnose from dTDP-D-glucose which involves three enzymes (dehydratase, epimerase and reductase, see dTDP-L-rhamnose biosynthesis I in MetaCyc), its plant homologue only has two steps, the latter two enzymatic activities (epimerase and reductase) being performed by one unique enzyme, NRS/ER [PMID 15020741]. To date the existence of a dTDP-D-glucose-4,6-dehydratase has not been experimentally proven in plants.
